Organism: Polyangium fumosum. Proteins placed by automatic annotation (unreviewed entries).

Other members. Genes: E8A74_34350 (A0A4U1J0G1)

Pathway: purine nucleoside salvage (purine metabolism) in Polyangium fumosum.
